Glycolate biosynthesis in Cricetibacter osteomyelitidis

Class: Organic acid metabolism. Proteins placed by automatic annotation (unreviewed entries).

Sub-pathway: glycolate from 2-phosphoglycolate
Step 1 of 1: phosphoglycolate phosphatase (EC 3.1.3.18). Genes: EDC44_10518 (A0A4R2TG55)
  2-phosphoglycolate + H2O = glycolate + phosphate [RHEA:14369]
